Fatty acid biosynthesis in Acetomicrobium thermoterrenum DSM 13490

Class: Lipid metabolism. Proteins placed by automatic annotation (unreviewed entries).

Member: beta-ketoacyl-[acyl-carrier-protein] synthase III (EC 2.3.1.180). Genes: fabH (SAMN03080603_00207, A0A1H3DNG0)
  malonyl-[ACP] + acetyl-CoA + H(+) = 3-oxobutanoyl-[ACP] + CO2 + CoA [RHEA:12080]
Member: 3-oxoacyl-[acyl-carrier-protein] reductase (EC 1.1.1.100). Genes: SAMN03080603_00210 (A0A1H3DLP4)
  a (3R)-hydroxyacyl-[ACP] + NADP(+) = a 3-oxoacyl-[ACP] + NADPH + H(+) [RHEA:17397]
Member: beta-ketoacyl-[acyl-carrier-protein] synthase I (EC 2.3.1.41); beta-ketoacyl-[acyl-carrier-protein] synthase II (EC 2.3.1.179). Genes: SAMN03080603_00212 (A0A1H3DNQ9)
  a fatty acyl-[ACP] + malonyl-[ACP] + H(+) = a 3-oxoacyl-[ACP] + holo-[ACP] + CO2 [RHEA:22836]
  (9Z)-hexadecenoyl-[ACP] + malonyl-[ACP] + H(+) = 3-oxo-(11Z)-octadecenoyl-[ACP] + holo-[ACP] + CO2 [RHEA:55040]
Other members. Genes: acpP (SAMN03080603_00211, A0A1H3DLK1)
